FoF1-type ATP synthase in Gudongella oleilytica W6

Genome GCF_004101785.1 (Tissierellia); 1 of 12 orthologous groups present.

- AtpE, FoF1-type ATP synthase, membrane subunit c/Archaeal/vacuolar-type H+-ATPase, subunit K (COG0636; EC 7.1.2.2): EC328_RS00895 (WP_128425051.1, 145 aa)
Not found in this genome: AtpA (COG0056), AtpD (COG0055), AtpG (COG0224), AtpH (COG0712), AtpC (COG0355), AtpB (COG0356), AtpF (COG0711), AtpI (COG3312), AtpZ (COG5336), Atp1 (COG5756), AtpR (COG5757)
